XMP biosynthesis via de novo pathway in Ceratitis capitata

Class: Purine metabolism. Proteins placed by automatic annotation (unreviewed entries).

Sub-pathway: XMP from IMP
Step 1 of 1: IMP dehydrogenase (EC 1.1.1.205). Genes: IMDH (W8BA97), CCAP1982_LOCUS5218 (A0A811UD76)
  IMP + NAD(+) + H2O = XMP + NADH + H(+) [RHEA:11708]
